Glycine cleavage in Marinimicrobium C6131

Genome GCF_026153455.1 (Gammaproteobacteria); 5 of 5 orthologous groups present.

- GcvP1, Glycine cleavage system protein P (pyridoxal-binding), N-terminal domain (COG0403; EC 1.4.4.2): OOT55_RS02660 (WP_265367618.1, 969 aa)
  N(6)-[(R)-lipoyl]-L-lysyl-[glycine-cleavage complex H protein] + glycine + H(+) = N(6)-[(R)-S(8)-aminomethyldihydrolipoyl]-L-lysyl-[glycine-cleavage complex H protein] + CO2
- GcvP2, Glycine cleavage system protein P (pyridoxal-binding), C-terminal domain (COG1003; EC 1.4.4.2): OOT55_RS02660 (WP_265367618.1, 969 aa)
  N(6)-[(R)-lipoyl]-L-lysyl-[glycine-cleavage complex H protein] + glycine + H(+) = N(6)-[(R)-S(8)-aminomethyldihydrolipoyl]-L-lysyl-[glycine-cleavage complex H protein] + CO2
- GcvT, Glycine cleavage system protein T (aminomethyltransferase) (COG0404; EC 2.1.2.10): OOT55_RS15350 (WP_265366718.1, 367 aa)
  N(6)-[(R)-S(8)-aminomethyldihydrolipoyl]-L-lysyl-[protein] + (6S)-5,6,7,8-tetrahydrofolate = N(6)-[(R)-dihydrolipoyl]-L-lysyl-[protein] + (6R)-5,10-methylene-5,6,7,8-tetrahydrofolate + NH4(+)
- GcvH, Glycine cleavage system protein H (lipoate-binding) (COG0509): OOT55_RS15345 (WP_123639303.1, 131 aa)
- Lpd, Dihydrolipoyl dehydrogenase (COG1249; EC 1.8.1.4): OOT55_RS05820 (WP_265368188.1, 465 aa), OOT55_RS06540 (WP_265368317.1, 455 aa), OOT55_RS06650 (WP_265368334.1, 479 aa), OOT55_RS11680 (WP_265366047.1, 719 aa), OOT55_RS17340 (WP_265368854.1, 450 aa), OOT55_RS17710 (WP_265367146.1, 473 aa)
  N(6)-[(R)-dihydrolipoyl]-L-lysyl-[protein] + NAD(+) = N(6)-[(R)-lipoyl]-L-lysyl-[protein] + NADH + H(+)
